Organism: Oryza sativa Kitaake
Source: MapMan bin assignment (PLAZA 5.0)

Genes assigned to this bin (1):
- OsKitaake06g164800

MapMan bin: Carbohydrate metabolism > starch metabolism > degradation > phosphorylation > glucan, water dikinase (GWD)
Identifier: 3.2.3.1.1
Parent bin: Carbohydrate metabolism > starch metabolism > degradation > phosphorylation
